Path2Models BMID000000141780: Citrate cycle (TCA cycle)
Organism: Botryotinia fuckeliana (strain B05.10)
26 reactions and 33 genes.
The model assigns no subsystems; reactions are grouped by the KEGG pathway of their KEGG reaction, so a group may be only a fragment of its pathway. Arrows are two-way because the pipeline did not curate directions.

1. oxalosuccinate carboxy-lyase (2-oxoglutarate-forming) (MNXR5404_i), EC 1.1.1.41, 1.1.1.42, 4.1.1.-
   H(+) + oxalatosuccinate(3-) <-> CO(2) + 2-oxoglutarate  (intracellular)
   Genes: BCIN_09g00980 [BC1G_14721] or Bcidh1 [BC1G_00206] or Bcidh2 [BC1G_07285]

2. R00621 (MNXR59171_i), EC 1.2.4.2
   2 H(+) + 2-oxoglutarate + Thiamine diphosphate <-> CO(2) + 3-Carboxy-1-hydroxypropyl-ThPP  (intracellular)
   Genes: Bckgd1 [BC1G_12439]

3. R03316 (MNXR59473_i), EC 1.2.4.2
   [Dihydrolipoyllysine-residue succinyltransferase] S-succinyldihydrolipoyllysine + Thiamine diphosphate <-> 3-Carboxy-1-hydroxypropyl-ThPP + Enzyme N6-(lipoyl)lysine  (intracellular)
   Genes: Bckgd1 [BC1G_12439]

4. R03270 (MNXR59470_i), EC 1.2.4.1
   H(+) + [Dihydrolipoyllysine-residue acetyltransferase] S-acetyldihydrolipoyllysine + Thiamine diphosphate <-> 2-Hydroxyethyl-ThPP + Enzyme N6-(lipoyl)lysine  (intracellular)
   Genes: BCIN_07g01890 [BC1G_02852] or Bcpdb1 [BC1G_08794] or BCIN_02g06580 [BC1G_11347] or BCIN_02g06400 [BC1G_11376] or Bclat1 [BC1G_13687]

5. pyruvate:thiamin diphosphate acetaldehydetransferase (decarboxylating) (MNXR59103_i), EC 1.2.4.1, 2.2.1.6, 4.1.1.1
   H(+) + H(+) + pyruvate + Thiamine diphosphate <-> CO(2) + 2-Hydroxyethyl-ThPP  (intracellular)
   Genes: BCIN_02g06580 [BC1G_11347] or BCIN_07g01890 [BC1G_02852] or Bcpdb1 [BC1G_08794] or Bcilv6 [BC1G_04555] or BCIN_11g03040 [BC1G_04829] or BCIN_02g06400 [BC1G_11376] or Bclat1 [BC1G_13687]

6. ATP:oxaloacetate carboxy-lyase (transphosphorylating;phosphoenolpyruvate-forming) (MNXR4383_i), EC 4.1.1.49
   CO(2) + ADP + phosphoenolpyruvate <-> ATP + oxaloacetate  (intracellular)
   Genes: Bcpck1 [BC1G_14651]

7. acetyl-CoA:oxaloacetate C-acetyltransferase [(pro-S)-carboxymethyl-forming, ADP-phosphorylating] (MNXR389_i), EC 2.3.3.8, 4.1.3.6
   CoA + citrate + ATP <-> acetyl-CoA(4-) + oxaloacetate + ADP + phosphate  (intracellular)
   Genes: CND6 [BC1G_05989] or CND16 [BC1G_05991] or BCIN_02g02750 [BC1G_02443] or Bccit3 [BC1G_09151]

8. acetyl-CoA:enzyme N6-(dihydrolipoyl)lysine S-acetyltransferase (MNXR15075_i), EC 2.3.1.12
   dihydrolipoylprotein + acetyl-CoA(4-) <-> CoA + [Dihydrolipoyllysine-residue acetyltransferase] S-acetyldihydrolipoyllysine  (intracellular)
   Genes: Bclat1 [BC1G_13687] or BCIN_07g01890 [BC1G_02852] or Bcpdb1 [BC1G_08794] or BCIN_02g06580 [BC1G_11347] or BCIN_02g06400 [BC1G_11376]

9. acetyl-CoA:oxaloacetate C-acetyltransferase (thioester-hydrolysing) (MNXR1298_i), EC 2.3.3.1, 2.3.3.3, 4.1.3.7
   H2O + acetyl-CoA(4-) + oxaloacetate <-> H(+) + CoA + citrate  (intracellular)
   Genes: BCIN_02g02750 [BC1G_02443] or Bccit3 [BC1G_09151] or CND6 [BC1G_05989] or CND16 [BC1G_05991]

10. citrate hydro-lyase (cis-aconitate-forming) (MNXR443_i), EC 4.2.1.3, 4.2.1.4
   H2O + cis-aconitate(3-) <-> citrate  (intracellular)
   Genes: Bcaco2 [BC1G_04169]

11. pyruvate:ferredoxin 2-oxidoreductase (CoA-acetylating) (MNXR56605_i), EC 1.2.7.-, 1.2.7.1
   H(+) + CO(2) + reduced ferredoxin + acetyl-CoA(4-) <-> CoA + oxidized ferredoxin + pyruvate  (intracellular)
   Genes: BCIN_07g01890 [BC1G_02852] or Bcpdb1 [BC1G_08794] or BCIN_02g06400 [BC1G_11376] or Bclat1 [BC1G_13687]

12. 2-oxoglutarate:ferredoxin oxidoreductase (decarboxylating) (MNXR3972_i), EC 1.2.7.3
   2 H(+) + CO(2) + 2 reduced ferredoxin + succinyl-CoA(5-) <-> CoA + 2 oxidized ferredoxin + 2-oxoglutarate  (intracellular)
   Genes: Bckgd2 [BC1G_11314] or BCIN_02g06400 [BC1G_11376] or Bckgd1 [BC1G_12439]

13. Isocitrate:NAD+ oxidoreductase (decarboxylating) (MNXR31728_i), EC 1.1.1.286, 1.1.1.41
   NAD(+) + isocitrate(3-) <-> NADH(2-) + CO(2) + 2-oxoglutarate  (intracellular)
   Genes: Bcidh1 [BC1G_00206] or Bcidh2 [BC1G_07285] or BCIN_09g00980 [BC1G_14721]

14. GTP:oxaloacetate carboxy-lyase (adding GTP;phosphoenolpyruvate-forming) (MNXR55831_i), EC 4.1.1.32
   H(+) + oxaloacetate + GTP <-> CO(2) + GDP(2-) + phosphoenolpyruvate  (intracellular)
   Genes: Bcpck1 [BC1G_14651]

15. ITP:oxaloacetate carboxy-lyase (adding ITP; phosphoenolpyruvate-forming) (MNXR57656_i), EC 4.1.1.32, 4.1.1.49
   H(+) + CO(2) + phosphoenolpyruvate + IDP <-> ITP(3-) + oxaloacetate  (intracellular)
   Genes: Bcpck1 [BC1G_14651]

16. Succinate:CoA ligase (IDP-forming) (MNXR59181_i), EC 6.2.1.4
   H(+) + phosphate + IDP + succinyl-CoA(5-) <-> CoA + succinate(2-) + ITP(3-)  (intracellular)
   Genes: Bclsc1 [BC1G_04587] or BCIN_10g01530 [BC1G_05074] or Bclsc2 [BC1G_15906]

17. Succinate:CoA ligase (ADP-forming) (MNXR4958_i), EC 6.2.1.4, 6.2.1.5
   ADP + phosphate + succinyl-CoA(5-) <-> CoA + succinate(2-) + ATP  (intracellular)
   Genes: Bclsc1 [BC1G_04587] or BCIN_10g01530 [BC1G_05074] or Bclsc2 [BC1G_15906]

18. Succinate:CoA ligase (GDP-forming) (MNXR55927_i), EC 6.2.1.4
   H(+) + CoA + succinate(2-) + GTP <-> GDP(2-) + phosphate + succinyl-CoA(5-)  (intracellular)
   Genes: Bclsc1 [BC1G_04587] or BCIN_10g01530 [BC1G_05074] or Bclsc2 [BC1G_15906]

19. succinyl-CoA:enzyme N6-(dihydrolipoyl)lysine S-succinyltransferase (MNXR15076_i), EC 2.3.1.61
   dihydrolipoylprotein + succinyl-CoA(5-) <-> CoA + [Dihydrolipoyllysine-residue succinyltransferase] S-succinyldihydrolipoyllysine  (intracellular)
   Genes: Bckgd2 [BC1G_11314] or BCIN_02g06400 [BC1G_11376] or Bckgd1 [BC1G_12439]

20. Succinate:ubiquinone oxidoreductase (MNXR35686_i), EC 1.3.5.1
   succinate(2-) + Ubiquinone <-> Ubiquinol + fumarate(2-)  (intracellular)
   Genes: BCIN_05g04430 [BC1G_01333] or BCIN_15g01180 [BC1G_07795] or Bcsdh2 [BC1G_13286] or BCIN_02g03080 [BC1G_14785]

21. (S)-malate hydro-lyase (fumarate-forming) (MNXR2338_i), EC 4.2.1.2
   H2O + fumarate(2-) <-> (S)-malate  (intracellular)
   Genes: Bcfum1 [BC1G_12973]

22. (S)-malate:NAD+ oxidoreductase (MNXR3464_i), EC 1.1.1.299, 1.1.1.37, 1.1.1.38
   H(+) + NADH(2-) + oxaloacetate <-> NAD(+) + (S)-malate  (intracellular)
   Genes: Bcmdh1 [BC1G_07409] or BCIN_16g04800 [BC1G_10724]

23. enzyme N6-(dihydrolipoyl)lysine:NAD+ oxidoreductase (MNXR60456_i), EC 1.8.1.4
   H(+) + NADH(2-) + Enzyme N6-(lipoyl)lysine <-> dihydrolipoylprotein + NAD(+)  (intracellular)
   Genes: BCIN_02g06400 [BC1G_11376] or Bckgd2 [BC1G_11314] or Bckgd1 [BC1G_12439] or BCIN_11g04250 [BC1G_03362] or BCIN_13g01430 [BC1G_04319] or BC1G_04320 or BCIN_13g03020 [BC1G_14088] or BCIN_07g01890 [BC1G_02852] or Bcpdb1 [BC1G_08794] or BCIN_02g06580 [BC1G_11347] or Bclat1 [BC1G_13687]

24. Pyruvate:carbon-dioxide ligase (ADP-forming) (MNXR4112_i), EC 6.4.1.1
   pyruvate + ATP + bicarbonate <-> H(+) + oxaloacetate + ADP + phosphate  (intracellular)
   Genes: BCIN_01g09950 [BC1G_05327]

25. Isocitrate:NADP+ oxidoreductase (MNXR35657_i), EC 1.1.1.42
   H(+) + oxalatosuccinate(3-) + NADPH <-> NADP(+) + isocitrate(3-)  (intracellular)
   Genes: BCIN_09g00980 [BC1G_14721] or Bcidh1 [BC1G_00206] or Bcidh2 [BC1G_07285]

26. isocitrate hydro-lyase (cis-aconitate-forming) (MNXR30609_i), EC 4.2.1.3
   H2O + cis-aconitate(3-) <-> isocitrate(3-)  (intracellular)
   Genes: Bcaco2 [BC1G_04169]

Genes: BCIN_02g06580, BCIN_07g01890, Bcpdb1, Bcilv6, BCIN_11g03040, BCIN_02g06400, Bclat1, Bckgd2, Bckgd1, BCIN_11g04250, BCIN_13g01430, BC1G_04320, BCIN_13g03020, Bcpck1, Bclsc1, BCIN_10g01530, Bclsc2, BCIN_09g00980, Bcidh1, Bcidh2, CND6, CND16, BCIN_02g02750, Bccit3, BCIN_05g04430, BCIN_15g01180, Bcsdh2, BCIN_02g03080, Bcfum1, Bcaco2, Bcmdh1, BCIN_16g04800, BCIN_01g09950